7-cyano-7-deazaguanine biosynthesis in Micromonospora endophytica

Class: Purine metabolism. Proteins placed by automatic annotation (unreviewed entries).

Member: 6-carboxytetrahydropterin synthase (EC 4.1.2.50). Genes: C1I93_04325 (A0A2W2CKH9)
  7,8-dihydroneopterin 3'-triphosphate + H2O = 6-carboxy-5,6,7,8-tetrahydropterin + triphosphate + acetaldehyde + 2 H(+) [RHEA:27966]
